Organism: Devosia aurantiaca. Proteins placed by automatic annotation (unreviewed entries).

Sub-pathway: CoA from (R)-pantothenate
Step 1 of 5: pantothenate kinase (EC 2.7.1.33). Genes: coaA (G5575_02655, A0A6M1SAA9)
  (R)-pantothenate + ATP = (R)-4'-phosphopantothenate + ADP + H(+) [RHEA:16373]
Step 4 of 5: pantetheine-phosphate adenylyltransferase (EC 2.7.7.3). Genes: coaD (G5575_07550, A0A6M1SXN0)
  (R)-4'-phosphopantetheine + ATP + H(+) = 3'-dephospho-CoA + diphosphate [RHEA:19801]
Step 5 of 5: dephospho-CoA kinase (EC 2.7.1.24). Genes: coaE (G5575_02580, A0A6M1SN64)
  3'-dephospho-CoA + ATP = ADP + CoA + H(+) [RHEA:18245]

Pathway: coenzyme A biosynthesis (cofactor biosynthesis) in Devosia aurantiaca.
